Pyridoxal 5'-phosphate biosynthesis in Pseudonocardia asaccharolytica DSM 44247 = NBRC 16224

Class: Cofactor biosynthesis. Proteins placed by automatic annotation (unreviewed entries).

Member: pyridoxal 5'-phosphate synthase (glutamine hydrolyzing) (EC 4.3.3.6); glutaminase (EC 3.5.1.2). Genes: pdxT (PA7_29100, A0A511D3I5)
  aldehydo-D-ribose 5-phosphate + D-glyceraldehyde 3-phosphate + L-glutamine = pyridoxal 5'-phosphate + L-glutamate + phosphate + 3 H2O + H(+) [RHEA:31507]
  L-glutamine + H2O = L-glutamate + NH4(+) [RHEA:15889]
